# Pentose phosphate pathway - Myxococcus virescens
KEGG pathway mvh00030
Organism: Myxococcus virescens (Prokaryotes > Bacteria > Myxococcota > Myxococcus)
Genes are placed on KEGG's reference pathway by orthology. The organism may not use every step.
Only part of this genome's gene assignments is listed here.
Class: Metabolism > Carbohydrate metabolism

## Pentose phosphate pathway, oxidative phase, glucose-6P => ribulose-5P (module M00006, complete in this genome)
(1) beta-D-Glucose 6-phosphate => D-Glucono-1,5-lactone 6-phosphate. beta-D-Glucose 6-phosphate + NADP+ <=> D-Glucono-1,5-lactone 6-phosphate + NADPH + H+ (R02736, EC 1.1.1.363, 1.1.1.49). Catalysed by glucose-6-phosphate 1-dehydrogenase: zwf (ACN6A1_31920). Alternatively: beta-D-Glucose 6-phosphate + NAD+ <=> D-Glucono-1,5-lactone 6-phosphate + NADH + H+ (R10907, EC 1.1.1.363). Catalysed by glucose-6-phosphate 1-dehydrogenase: zwf.
(2) D-Glucono-1,5-lactone 6-phosphate => 6-Phospho-D-gluconate. D-Glucono-1,5-lactone 6-phosphate + H2O <=> 6-Phospho-D-gluconate (R02035, EC 3.1.1.31). Catalysed by 6-phosphogluconolactonase: pgl (ACN6A1_31925).
(3) 6-Phospho-D-gluconate => D-Ribulose 5-phosphate. 6-Phospho-D-gluconate + NADP+ <=> D-Ribulose 5-phosphate + CO2 + NADPH + H+ (R01528, EC 1.1.1.44). Catalysed by 6-phosphogluconate dehydrogenase: gndA (ACN6A1_31930). Alternatively: 6-Phospho-D-gluconate + NAD+ <=> D-Ribulose 5-phosphate + CO2 + NADH + H+ (R10221, EC 1.1.1.343). Catalysed by 6-phosphogluconate dehydrogenase: gndA.

## Pentose phosphate pathway, non-oxidative phase, fructose-6P => ribose-5P (module M00007, complete in this genome)
(1) D-Fructose 6-phosphate + D-Glyceraldehyde 3-phosphate <=> D-Erythrose 4-phosphate + D-Xylulose 5-phosphate (R01067, EC 2.2.1.1). Catalysed by transketolase: tkt (ACN6A1_37275).
(2) D-Erythrose 4-phosphate + D-Fructose 6-phosphate <=> Sedoheptulose 7-phosphate + D-Glyceraldehyde 3-phosphate. Sedoheptulose 7-phosphate + D-Glyceraldehyde 3-phosphate <=> D-Erythrose 4-phosphate + D-Fructose 6-phosphate (R08575, EC 2.2.1.2). Catalysed by transaldolase: fsa (ACN6A1_07280).
(3) Sedoheptulose 7-phosphate + D-Glyceraldehyde 3-phosphate <=> D-Ribose 5-phosphate + D-Xylulose 5-phosphate (R01641, EC 2.2.1.1). Catalysed by transketolase: tkt.
(4) D-Xylulose 5-phosphate <=> D-Ribulose 5-phosphate. Reaction R01529.
(5) D-Ribulose 5-phosphate <=> D-Ribose 5-phosphate. D-Ribose 5-phosphate <=> D-Ribulose 5-phosphate (R01056, EC 5.3.1.6). Catalysed by ribose 5-phosphate isomerase A: rpiA (ACN6A1_09415); ribose 5-phosphate isomerase B: rpiB (ACN6A1_12755).

## Further reactions
  D-Fructose 6-phosphate => D-Fructose 1,6-bisphosphate. ATP + D-Fructose 6-phosphate <=> ADP + D-Fructose 1,6-bisphosphate (R00756, EC 2.7.1.11). Catalysed by 6-phosphofructokinase 2: ACN6A1_24545.
  D-Fructose 1,6-bisphosphate => D-Fructose 6-phosphate. D-Fructose 1,6-bisphosphate + H2O <=> D-Fructose 6-phosphate + Orthophosphate (R00762, EC 3.1.3.11). Catalysed by fructose-1,6-bisphosphatase II: glpX (ACN6A1_14290).
  D-Gluconic acid => 2-Keto-D-gluconic acid. D-Gluconic acid + FAD <=> 2-Keto-D-gluconic acid + FADH2 (R01741, EC 1.1.99.3). Catalysed by gluconate 2-dehydrogenase gamma chain: ACN6A1_30230.
  alpha-D-Ribose 1-phosphate <=> D-Ribose 5-phosphate (R01057, EC 5.4.2.2). Catalysed by phosphoglucomutase: pgm (ACN6A1_12225).
  2-Deoxy-D-ribose 5-phosphate <=> D-Glyceraldehyde 3-phosphate. 2-Deoxy-D-ribose 5-phosphate <=> D-Glyceraldehyde 3-phosphate + Acetaldehyde (R01066, EC 4.1.2.4). Catalysed by deoxyribose-phosphate aldolase: deoC (ACN6A1_08290).
  alpha-D-Ribose 1-phosphate => D-Ribose 1,5-bisphosphate. alpha-D-Ribose 1-phosphate + ATP <=> D-Ribose 1,5-bisphosphate + ADP (R13089, EC 2.7.1.239). Catalysed by alpha-D-ribose-1-phosphate 5-kinase (ATP): ACN6A1_32915.

## Modules complete in this genome
  Pentose phosphate pathway, oxidative phase, glucose-6P => ribulose-5P (M00006)
  Pentose phosphate pathway, non-oxidative phase, fructose-6P => ribose-5P (M00007)
